Lipoprotein biosynthesis (diacylglyceryl transfer) in Helicobacter marmotae

Class: Protein modification. Proteins placed by automatic annotation (unreviewed entries).

Member: phosphatidylglycerol--prolipoprotein diacylglyceryl transferase (EC 2.5.1.145). Genes: lgt (CQA63_06895, A0A3D8I2K1)
  L-cysteinyl-[prolipoprotein] + a 1,2-diacyl-sn-glycero-3-phospho-(1'-sn-glycerol) = an S-1,2-diacyl-sn-glyceryl-L-cysteinyl-[prolipoprotein] + sn-glycerol 1-phosphate + H(+) [RHEA:56712]
